Pathway: Taurine and hypotaurine metabolism - Sphingorhabdus sp. YGSMI21
KEGG pathway sphy00430
Organism: Sphingorhabdus sp. YGSMI21 (Prokaryotes > Bacteria > Alphaproteobacteria > Sphingorhabdus)
Derived from the reference map by orthology, which does not show that the pathway is active here.
Class: Metabolism > Metabolism of other amino acids

Reactions:
  L-Glutamate => 2-Oxoglutarate. L-Glutamate + NAD+ + H2O <=> 2-Oxoglutarate + Ammonia + NADH + H+ (R00243, EC 1.4.1.2). Catalysed by glutamate dehydrogenase: CHN51_04180.
  Taurine => 5-L-Glutamyl-taurine. (5-L-Glutamyl)-peptide + Taurine <=> Peptide + 5-L-Glutamyl-taurine (R01687, EC 2.3.2.2). Catalysed by gamma-glutamyltranspeptidase / glutathione hydrolase: CHN51_10525, CHN51_12870.
  L-Alanine <=> Pyruvate. L-Alanine + NAD+ + H2O <=> Pyruvate + Ammonia + NADH + H+ (R00396, EC 1.4.1.1). Catalysed by alanine dehydrogenase: ald (CHN51_04895).
